Organism: Bifidobacterium subtile. Proteins placed by automatic annotation (unreviewed entries).

Sub-pathway: menaquinol from 1,4-dihydroxy-2-naphthoate
Step 1 of 2: 1,4-dihydroxy-2-naphthoate polyprenyltransferase (EC 2.5.1.74). Genes: menA (BISU_1637, A0A087E3T7)
  an all-trans-polyprenyl diphosphate + 1,4-dihydroxy-2-naphthoate + H(+) = a 2-demethylmenaquinol + CO2 + diphosphate [RHEA:26478]

Pathway: menaquinone biosynthesis (quinol/quinone metabolism) in Bifidobacterium subtile.
